Organism: Streptomyces himastatinicus ATCC 53653. Proteins placed by automatic annotation (unreviewed entries).

Member: UDP-N-acetylglucosamine diphosphorylase (EC 2.7.7.23); glucosamine-1-phosphate N-acetyltransferase (EC 2.3.1.157). Genes: glmU (SSOG_03404, D9WLV0)
  N-acetyl-alpha-D-glucosamine 1-phosphate + UTP + H(+) = UDP-N-acetyl-alpha-D-glucosamine + diphosphate [RHEA:13509]
  alpha-D-glucosamine 1-phosphate + acetyl-CoA = N-acetyl-alpha-D-glucosamine 1-phosphate + CoA + H(+) [RHEA:13725]

Pathway: LPS lipid A biosynthesis (bacterial outer membrane biogenesis) in Streptomyces himastatinicus ATCC 53653.
